Target: Ap3m2
Organism: Mus musculus (translated from human by orthology)
Evidence: text mining, prediction, high-throughput screens or automatic expansion of pathway diagrams; not curated as such by hand
Identifier: Q8R2R9
Protein name: AP-3 complex subunit mu-2

Text-mined or predicted regulation:
- Transcription factors without a cited paper, each regulates transcription of Ap3m2: Batf, Sp1 [ENCODE-proximal]; Ctcf, Fos [ENCODE-proximal, PAZAR, DoRothEA confidence D]; E2f1, E2f4, Egr1, Esr1, Ets1, Foxp1, Gata2, Hnf4a, Mitf, Spi1, Stat1, Tal1, Tfap2c, Vdr, Znf263 [PAZAR, DoRothEA confidence D]; Nfya [ARACNe-GTEx, HOCOMOCO, JASPAR, ReMap, DoRothEA confidence B]